# Vitamin B6 metabolism - Talaromyces rugulosus
KEGG pathway trg00750
Organism: Talaromyces rugulosus (Eukaryotes > Fungi > Ascomycetes > Eurotiomycetes)
Projected from a reference pathway through KEGG orthologs, so not all of it need apply to this organism.
Class: Metabolism > Metabolism of cofactors and vitamins

## Reactions
- 2-Oxo-3-hydroxy-4-phosphobutanoate <=> O-Phospho-4-hydroxy-L-threonine. O-Phospho-4-hydroxy-L-threonine + 2-Oxoglutarate <=> 2-Oxo-3-hydroxy-4-phosphobutanoate + L-Glutamate (R05085, EC 2.6.1.52). Catalysed by phosphoserine aminotransferase: TRUGW13939_09329.
- Pyridoxine phosphate => Pyridoxal phosphate. Pyridoxine phosphate + Oxygen <=> Hydrogen peroxide + Pyridoxal phosphate (R00278, EC 1.4.3.5). Catalysed by pyridoxamine 5'-phosphate oxidase: TRUGW13939_05550, TRUGW13939_06360.
- D-Ribose 5-phosphate + D-Glyceraldehyde 3-phosphate + L-Glutamine => Pyridoxal phosphate. D-Ribose 5-phosphate + D-Glyceraldehyde 3-phosphate + L-Glutamine <=> Pyridoxal phosphate + L-Glutamate + 3 H2O + Orthophosphate (R10089, EC 4.3.3.6). Catalysed by pyridoxal 5'-phosphate synthase pdxS subunit: TRUGW13939_08256; pyridoxal 5'-phosphate synthase pdxT subunit: TRUGW13939_06237.
- O-Phospho-4-hydroxy-L-threonine => 4-Hydroxy-L-threonine. O-Phospho-4-hydroxy-L-threonine + H2O <=> 4-Hydroxy-L-threonine + Orthophosphate (R05086, EC 4.2.3.1). Catalysed by threonine synthase: TRUGW13939_05101.
- Pyridoxine <=> Pyridoxal. Pyridoxine + NADP+ <=> Pyridoxal + NADPH + H+ (R01708, EC 1.1.1.65). Catalysed by pyridoxine 4-dehydrogenase: TRUGW13939_09048, TRUGW13939_02527, TRUGW13939_02547, TRUGW13939_03147, TRUGW13939_05897.
- Pyridoxal => Pyridoxal phosphate. ATP + Pyridoxal <=> ADP + Pyridoxal phosphate (R00174, EC 2.7.1.35). Catalysed by pyridoxine kinase: TRUGW13939_00397.
- Pyridoxine <=> Pyridoxal. Pyridoxine + Oxygen <=> Pyridoxal + Hydrogen peroxide (R01711, EC 1.4.3.5). Catalysed by pyridoxamine 5'-phosphate oxidase: TRUGW13939_05550, TRUGW13939_06360.
- Pyridoxine => Pyridoxine phosphate. ATP + Pyridoxine <=> ADP + Pyridoxine phosphate (R01909, EC 2.7.1.35). Catalysed by pyridoxine kinase: TRUGW13939_00397.
- Pyridoxamine phosphate => Pyridoxal phosphate. Pyridoxamine phosphate + H2O + Oxygen <=> Pyridoxal phosphate + Ammonia + Hydrogen peroxide (R00277, EC 1.4.3.5). Catalysed by pyridoxamine 5'-phosphate oxidase: TRUGW13939_05550, TRUGW13939_06360.
- Pyridoxamine <=> Pyridoxal. Pyridoxamine + H2O + Oxygen <=> Pyridoxal + Ammonia + Hydrogen peroxide (R01710, EC 1.4.3.5). Catalysed by pyridoxamine 5'-phosphate oxidase: TRUGW13939_05550, TRUGW13939_06360.
- Pyridoxamine => Pyridoxamine phosphate. ATP + Pyridoxamine <=> ADP + Pyridoxamine phosphate (R02493, EC 2.7.1.35). Catalysed by pyridoxine kinase: TRUGW13939_00397.

## Modules complete in this genome
- Pyridoxal phosphate biosynthesis, R5P + glyceraldehyde-3P + glutamine => pyridoxal-P (M00916)
